MapMan bin: Protein biosynthesis > ribosome biogenesis > small ribosomal subunit (SSU) > SSU proteome > component RPS3
Species: Vanilla planifolia
Database: MapMan bin assignment (PLAZA 5.0)
Identifier: 17.1.3.1.3
Parent bin: Protein biosynthesis > ribosome biogenesis > small ribosomal subunit (SSU) > SSU proteome

Genes assigned to this bin (1):
- HPP92_004372
